Pyridoxine 5'-phosphate biosynthesis in Luteimonas granuli

Class: Cofactor biosynthesis. Proteins placed by automatic annotation (unreviewed entries).

Sub-pathway: pyridoxine 5'-phosphate from D-erythrose 4-phosphate
Step 3 of 5: phosphoserine transaminase (EC 2.6.1.52). Genes: serC (FPZ22_01435, A0A518N1D2)
  O-phospho-L-serine + 2-oxoglutarate = 3-phosphooxypyruvate + L-glutamate [RHEA:14329]
  4-(phosphooxy)-L-threonine + 2-oxoglutarate = (R)-3-hydroxy-2-oxo-4-phosphooxybutanoate + L-glutamate [RHEA:16573]
Step 4 of 5: 4-hydroxythreonine-4-phosphate dehydrogenase (EC 1.1.1.262). Genes: pdxA (FPZ22_10395, A0A518N5P1)
  4-(phosphooxy)-L-threonine + NAD(+) = 3-amino-2-oxopropyl phosphate + CO2 + NADH [RHEA:32275]
Step 5 of 5: pyridoxine 5'-phosphate synthase (EC 2.6.99.2). Genes: pdxJ (FPZ22_07400, A0A518N496)
  3-amino-2-oxopropyl phosphate + 1-deoxy-D-xylulose 5-phosphate = pyridoxine 5'-phosphate + phosphate + 2 H2O + H(+) [RHEA:15265]
